# Aminobenzoate degradation - Pseudomonas fulva
KEGG pathway pfv00627
Organism: Pseudomonas fulva (Prokaryotes > Bacteria > other Gammaproteobacteria > Pseudomonas)
Derived from the reference map by orthology, which does not show that the pathway is active here.
Class: Metabolism > Xenobiotics biodegradation and metabolism

[Reactions]
Benzoyl phosphate => Benzoate. Benzoyl phosphate + H2O <=> Benzoate + Orthophosphate (R01421, EC 3.6.1.7). Catalysed by acylphosphatase: Psefu_1516.
4-Hydroxy-3-methoxy-benzaldehyde => Vanillate. 4-Hydroxy-3-methoxy-benzaldehyde + NAD+ + H2O <=> Vanillate + NADH + H+ (R05699, EC 1.2.1.67). Catalysed by vanillin dehydrogenase: Psefu_4044.
Vanillate => 3,4-Dihydroxybenzoate. Vanillate + Oxygen + NADH + H+ <=> 3,4-Dihydroxybenzoate + NAD+ + H2O + Formaldehyde (R05274, EC 1.14.13.82). Catalysed by vanillate monooxygenase: Psefu_4050; vanillate monooxygenase ferredoxin subunit: Psefu_4051.
4-Hydroxybenzaldehyde => 4-Hydroxybenzoate. 4-Hydroxybenzaldehyde + NAD+ + H2O <=> 4-Hydroxybenzoate + NADH + H+ (R01293, EC 1.2.1.28). Catalysed by benzaldehyde dehydrogenase (NAD): Psefu_4349.
Benzaldehyde => Benzoate. Benzaldehyde + NAD+ + H2O <=> Benzoate + NADH + H+ (R01419, EC 1.2.1.28). Catalysed by benzaldehyde dehydrogenase (NAD): Psefu_4349.
Phenol => 4-Hydroxybenzoate. 4-Hydroxybenzoate <=> Phenol + CO2 (R01238, EC 4.1.1.61). Catalysed by flavin prenyltransferase: Psefu_0750.
Benzamide => Benzoate. Benzamide + H2O <=> Benzoate + Ammonia (R05590, EC 3.5.1.4). Catalysed by amidase: Psefu_0800, Psefu_3748, Psefu_1213, Psefu_2979.

[Compounds on the reference map, across all species]
Catechol; Anthranilate; Phenol; 4-Hydroxybenzoate; Benzoate; 2,3-Dihydroxybenzoate; 3,4-Dihydroxybenzoate; Benzaldehyde; Aniline; p-Benzoquinone; Benzoyl-CoA; Hydroquinone; 4-Aminobenzoate; 3-Hydroxyanthranilate; 4-Hydroxybenzaldehyde; 4-Hydroxy-3-methoxy-benzaldehyde; 4-Nitrophenol; Crotonoyl-CoA; 1,2,3-Trihydroxybenzene; (S)-3-Hydroxybutanoyl-CoA; Gallate; o-Methoxyphenol; (R)-Mandelate; (S)-Mandelate; 2-Aminophenol; alpha-Oxo-benzeneacetic acid; Phloroglucinol; 2-Maleylacetate; 4-Nitrocatechol; Anthraniloyl-CoA; 4-Hydroxyaniline; Hydroxylaminobenzene; Phenolic phosphate; Benzene-1,2,4-triol; 4-Hydroxybenzoyl-CoA; (S)-4-Hydroxymandelate; 4-Nitrophenyl phosphate; 4-Hydroxyphenylglyoxylate; 2-Pyrone-4,6-dicarboxylate; 2-Aminomuconate semialdehyde; (1E)-4-Oxobut-1-ene-1,2,4-tricarboxylate; 4-Carboxy-2-hydroxymuconate semialdehyde; 2-Amino-5-oxocyclohex-1-enecarbonyl-CoA; 3-O-Methylgallate; Benzoyl phosphate; Vanillyl alcohol; 4-Aminobenzenesulfonate; Terephthalate; Parathion; Aminoparathion; Paraoxon; Diethylthiophosphoric acid; Diethylphosphoric acid; Vanillate; 4-Carboxy-4'-sulfoazobenzene; 4-Sulfocatechol; 3-Sulfomuconate; 4-Sulfolactone; Dihydrophloroglucinol; Nitrobenzene; Nitrosobenzene; 2-Hydroxy-1,4-benzoquinone; (R)-Mandelamide; 1,4-Cyclohexanedione; Benzonitrile; Benzamide; Syringic acid; 3-Nitrophenol; 3-Hydroxyaminophenol; Aminohydroquinone; Phenylboronic acid; o-Nitrobenzoate; o-Hydroxylaminobenzoate; Cyclopropanecarboxylate; Cyclopropanecarboxyl-CoA; 3-Hydroxy-5-oxohexanoate; 3-Hydroxy-5-oxohexanoyl-CoA; Thiobenzamide; Thiobenzamide S-oxide; Thiobenzamide S,S-dioxide; 5-Carboxyvanillic acid; 4-Carboxy-2-hydroxy-6-methoxy-6-oxohexa-2,4-dienoate; 5,5'-Dehydrodivanillate; 2,2',3-Trihydroxy-3'-methoxy-5,5'-dicarboxybiphenyl; 4-[2-(5-Carboxy-2-hydroxy-3-methoxyphenyl)-2-oxoethylidene]-2-hydroxy-2-pentenedioate; 4-Aminocatechol

[Related pathways]
Chlorocyclohexane and chlorobenzene degradation; Benzoate degradation; Tryptophan metabolism
